One subsystem of Gut microbiome atlas model msp_0224, a genome-scale metabolic model of Prevotella copri 2 (metagenomic species pangenome msp_0224): 14 reactions.
The model file names no subsystems; reactions are grouped by the subsystem or pathway that their identifiers have in BiGG, VMH, KEGG or MetaCyc, so a group may be only a fragment of its pathway.

- NADH + CO2 + 2-Oxobutyrate <-> NAD + D-erythro-3-Methylmalate in the cytosol. rxn00735 (EC 1.1.1.85), no gene assigned.
- H2O + Citraconate <-> D-erythro-3-Methylmalate in the cytosol. rxn02751, no gene assigned.
- Pyruvate + L-Valine <-> L-Alanine + 3-Methyl-2-oxobutanoate in the cytosol. L-Valine:pyruvate aminotransferase (EC 2.6.1.66), no gene assigned.
- H2O + Acetyl-CoA + 3-Methyl-2-oxobutanoate -> CoA + H+ + 2-Isopropylmalate in the cytosol. 3-Carboxy-3-hydroxy-4-methylpentanoate 3-methyl-2-oxobutanoate-lyase (EC 2.3.3.13, 4.1.3.12), no gene assigned.
- 2-Isopropylmalate <-> H2O + 2-Isopropylmaleate in the cytosol. 2-Isopropylmalate hydro-lyase (EC 4.2.1.33), no gene assigned.
- 3-Isopropylmalate <-> H2O + 2-Isopropylmaleate in the cytosol. 3-Isopropylmalate hydro-lyase (EC 4.2.1.33), no gene assigned.
- NAD + 3-Isopropylmalate <-> NADH + H+ + 2-isopropyl-3-oxosuccinate in the cytosol. 3-Isopropylmalate:NAD+ oxidoreductase (EC 1.1.1.85), no gene assigned.
- NADPH + H+ + 2-Oxo-3-hydroxyisovalerate -> NADP + 2,3-Dihydroxy-isovalerate in the cytosol. (R)-2,3-Dihydroxy-3-methylbutanoate:NADP+ oxidoreductase (EC 1.1.1.86), no gene assigned.
- H2O + Pyruvate + Acetyl-CoA -> CoA + H+ + D-Citramalate in the cytosol. rxn05109 (EC 2.3.3.-, 2.3.1.182), no gene assigned.
- D-Citramalate <-> H2O + Citraconate in the cytosol. (R)-2-Methylmalate hydro-lyase (EC 4.2.1.35), no gene assigned.
- Pyruvate + H+ + 2-Oxobutyrate -> CO2 + 2-Aceto-2-hydroxybutanoate in the cytosol. 2-aceto-2-hydroxybutanoate synthase (EC 4.1.3.18), no gene assigned.
- 2-Aceto-2-hydroxybutanoate <-> (R)-3-Hydroxy-3-methyl-2-oxopentanoate in the cytosol. (S)-2-Aceto-2-hydroxybutanoate:NADP+ oxidoreductase (isomerizing) (EC 1.1.1.86, 5.4.99.3), no gene assigned.
- NADPH + H+ + (R)-3-Hydroxy-3-methyl-2-oxopentanoate -> NADP + 2,3-Dihydroxy-3-methylvalerate in the cytosol. (R)-2,3-Dihydroxy-3-methylpentanoate:NADP+ oxidoreductase (EC 1.1.1.86), no gene assigned.
- 2,3-Dihydroxy-3-methylvalerate -> H2O + 3MOP in the cytosol. (R)-2,3-Dihydroxy-3-methylpentanoate hydro-lyase (EC 4.2.1.9), no gene assigned.

Subsystem: Valine, leucine and isoleucine biosynthesis